Myo-inositol degradation into D-glucuronate in Orycteropus afer afer

Class: Polyol metabolism. Proteins placed by automatic annotation (unreviewed entries).

Sub-pathway: D-glucuronate from myo-inositol
Step 1 of 1: inositol oxygenase (EC 1.13.99.1). Genes: MIOX (A0A8B7AYC9)
  myo-inositol + O2 = D-glucuronate + H2O + H(+) [RHEA:23696]
